# Amino acid metabolism > degradation > branched-chain amino acid > acyl-CoA dehydrogenase oxidation > ETF electron transfer flavoprotein heterodimer > subunit beta

Organism: Chenopodium quinoa
Source: MapMan bin assignment (PLAZA 5.0)

Genes assigned to this bin (2):
- AUR62028231
- LOC110717605 (electron transfer flavoprotein subunit beta, mitochondrial-like)

Identifier: 4.2.7.8.1.2
Parent bin: Amino acid metabolism > degradation > branched-chain amino acid > acyl-CoA dehydrogenase oxidation > ETF electron transfer flavoprotein heterodimer
